Ubiquinone biosynthesis in Capsicum baccatum

Class: Cofactor biosynthesis. Proteins placed by automatic annotation (unreviewed entries).

Member: 2-methoxy-6-polyprenyl-1,4-benzoquinol methylase (EC 2.1.1.201). Genes: COQ5 (CQW23_02400, A0A2G2XRB6)
  a 2-methoxy-6-(all-trans-polyprenyl)benzene-1,4-diol + S-adenosyl-L-methionine = a 5-methoxy-2-methyl-3-(all-trans-polyprenyl)benzene-1,4-diol + S-adenosyl-L-homocysteine + H(+) [RHEA:28286]
Member: 3-demethylubiquinol 3-O-methyltransferase (EC 2.1.1.64); polyprenyldihydroxybenzoate methyltransferase (EC 2.1.1.114). Genes: COQ3 (CQW23_17661, A0A2G2WEE5)
  a 3-demethylubiquinol + S-adenosyl-L-methionine = a ubiquinol + S-adenosyl-L-homocysteine + H(+) [RHEA:44380]
  a 3-demethylubiquinone + S-adenosyl-L-methionine = a ubiquinone + S-adenosyl-L-homocysteine [RHEA:81215]
  a 3,4-dihydroxy-5-(all-trans-polyprenyl)benzoate + S-adenosyl-L-methionine = a 4-hydroxy-3-methoxy-5-(all-trans-polyprenyl)benzoate + S-adenosyl-L-homocysteine + H(+) [RHEA:44452]
Member: 4-hydroxybenzoate polyprenyltransferase (EC 2.5.1.39). Genes: CQW23_11988 (A0A2G2WRH2)
  an all-trans-polyprenyl diphosphate + 4-hydroxybenzoate = a 4-hydroxy-3-(all-trans-polyprenyl)benzoate + diphosphate [RHEA:44504]
Member: 4-hydroxy-3-methoxy-5-polyprenylbenzoate decarboxylase (EC 4.1.1.130). Genes: CQW23_25480 (A0A2G2VL30)
  a 4-hydroxy-3-methoxy-5-(all-trans-polyprenyl)benzoate + H(+) = a 2-methoxy-6-(all-trans-polyprenyl)phenol + CO2 [RHEA:81179]
Other members. Genes: CQW23_05764 (A0A2G2XIF6)
